# Protein homeostasis > ubiquitin-proteasome system > ubiquitin-fold protein conjugation > Cullin-based ubiquitylation complexes > CUL3-BTB E3 ubiquitin ligase complexes > BTB/POZ substrate adaptor activities > substate adaptor (NPH3)

Organism: Brassica oleracea
Source: MapMan bin assignment (PLAZA 5.0)

Genes assigned to this bin (2):
- BolC3t18455H
- BolC9t53885H

Identifier: 19.2.2.8.2.2.1
Parent bin: Protein homeostasis > ubiquitin-proteasome system > ubiquitin-fold protein conjugation > Cullin-based ubiquitylation complexes > CUL3-BTB E3 ubiquitin ligase complexes > BTB/POZ substrate adaptor activities
